Pentose phosphate pathway in Candidatus Lachnocurva vaginae
Subsystem of 699240.12 (emmamglass/Bacterial_Pathogens_GENRE_Database), a genome-scale metabolic model of Candidatus Lachnocurva vaginae. It holds 9 reactions and 16 genes.
The model file names no subsystems; reactions are grouped by the subsystem or pathway that their identifiers have in BiGG, VMH, KEGG or MetaCyc, so a group may be only a fragment of its pathway.
Gene identifiers with a prefix, such as pxv:FXF36_09295, appear to be sequence matches in KEGG and can belong to other species.

1. 5-phosphoribose pyrophosphorylase, EC 2.7.6.1
   ribose-5-phosphate + ATP <=> PRPP + AMP + H+  (cytosol)
   Genes: pxv:FXF36_09295

2. 5-phosphoribose isomerase, EC 5.3.1.6
   ribose-5-phosphate <=> D-Ribulose5-phosphate  (cytosol)
   Genes: arf:AR1Y2_0323 or ehl:EHLA_0120

3. Erythrose-4-Phosphate Epimerase, EC 5.1.3.1
   D-Ribulose5-phosphate <=> D-Xylulose5-phosphate  (cytosol)
   Genes: rho:RHOM_09980

4. Transketolase, EC 2.2.1.1
   D-Xylulose5-phosphate + alpha-D-Ribose 5-phosphate <=> Glyceraldehyde3-phosphate + Sedoheptulose7-phosphate  (cytosol)
   Genes: sgg:SGGBAA2069_c03920 or rto:RTO_02160 or ere:EUBREC_0332 or aur:HMPREF9243_0260

5. D-Fructose 6-phosphate:D-glyceraldehyde-3-phosphate glycolaldehyde transferase, EC 2.2.1.1
   D-Xylulose5-phosphate + D-Erythrose4-phosphate <=> Glyceraldehyde3-phosphate + 6-O-phosphonato-beta-D-fructofuranose  (cytosol)
   Genes: sgg:SGGBAA2069_c03920 or rto:RTO_02160 or ere:EUBREC_0332 or aur:HMPREF9243_0260

6. Transaldolase, EC 2.2.1.2
   Glyceraldehyde3-phosphate + Sedoheptulose7-phosphate <=> D-fructose-6-phosphate + D-Erythrose4-phosphate  (cytosol)
   Genes: cpat:CLPA_c08110 or sgg:SGGBAA2069_c03910

7. 2-Deoxy-D-Ribose-5-Phosphate Acetaldehyde-Lyase (D-Glyceraldehyde-3-Phosphate-Forming), EC 4.1.2.4
   deoxyribose-5-phosphate <=> Acetaldehyde + Glyceraldehyde3-phosphate  (cytosol)
   Genes: rho:RHOM_08630

8. ATP:(R)-glycerate 2-phosphotransferase, EC 2.7.1.-, 2.7.1.165, 2.7.1.31
   Glycerate + ATP <=> 2-Phospho-D-glycerate + ADP + H+  (cytosol)
   Genes: caer:CSV91_07250 or acg:AWM71_04980

9. Phosphoglucomutase, EC 5.4.2.2, 5.4.2.7
   Ribose 1-phosphate <=> alpha-D-Ribose 5-phosphate  (cytosol)
   Genes: sri:SELR_25710 or bpb:bpr_I1037 or scou:SCORR_v1c07590

Genes: pxv:FXF36_09295, arf:AR1Y2_0323, ehl:EHLA_0120, caer:CSV91_07250, acg:AWM71_04980, sgg:SGGBAA2069_c03920, rto:RTO_02160, ere:EUBREC_0332, aur:HMPREF9243_0260, cpat:CLPA_c08110, sgg:SGGBAA2069_c03910, sri:SELR_25710, bpb:bpr_I1037, scou:SCORR_v1c07590, rho:RHOM_09980, rho:RHOM_08630